Organism: Cladophialophora immunda. Proteins placed by automatic annotation (unreviewed entries).

Other members. Genes: PV07_00027 (A0A0D1ZYH0), PV07_12838 (A0A0D2AAC8), PV07_09702 (A0A0D2AGF0), PV07_09061 (A0A0D2ALK6), PV07_07178 (A0A0D2AQS7), PV07_11385 (A0A0D2BXW3), PV07_09803 (A0A0D2BY98), PV07_09206 (A0A0D2C4J7), PV07_07054 (A0A0D2C838), PV07_12629 (A0A0D2CEL0), PV07_06322 (A0A0D2CHK6), PV07_10626 (A0A0D2CN40), PV07_03526 (A0A0D2CPL9), PV07_00344 (A0A0D2CQP2), PV07_00710 (A0A0D2CVK8), PV07_02156 (A0A0D2CZS1), PV07_03444 (A0A0D2D7Z2), PV07_00060 (A0A0D2DBT8), PV07_01585 (A0A0D2DGE8)

Pathway: protein ubiquitination (protein modification) in Cladophialophora immunda.
